Organism: Trichophyton soudanense CBS 452.61. Proteins placed by automatic annotation (unreviewed entries).

Sub-pathway: D-xylulose 5-phosphate from L-arabinose (fungal route)
Step 4 of 5: D-xylulose reductase (EC 1.1.1.9). Genes: H105_02249 (A0A022Y093)
  xylitol + NAD(+) = D-xylulose + NADH + H(+) [RHEA:20433]

Pathway: L-arabinose degradation via L-arabinitol (carbohydrate degradation) in Trichophyton soudanense CBS 452.61.
